# Aminoacyl-tRNA biosynthesis - Rickettsia philipii
KEGG pathway rph00970
Organism: Rickettsia philipii (Prokaryotes > Bacteria > Alphaproteobacteria > Rickettsia)
The steps and any description are KEGG's general ones. This genome's genes are matched to them by orthology.
Class: Genetic Information Processing > Translation

[Reactions]
L-Tyrosine => L-Tyrosyl-tRNA(Tyr). ATP + L-Tyrosine + tRNA(Tyr) <=> AMP + Diphosphate + L-Tyrosyl-tRNA(Tyr) (R02918, EC 6.1.1.1). Catalysed by tyrosyl-tRNA synthetase: RSA_04565.
L-Alanine => L-Alanyl-tRNA. ATP + L-Alanine + tRNA(Ala) <=> AMP + Diphosphate + L-Alanyl-tRNA (R03038, EC 6.1.1.7). Catalysed by alanyl-tRNA synthetase: alaS (RSA_07295).
L-Arginine => L-Arginyl-tRNA(Arg). ATP + L-Arginine + tRNA(Arg) <=> AMP + Diphosphate + L-Arginyl-tRNA(Arg) (R03646, EC 6.1.1.19). Catalysed by arginyl-tRNA synthetase: argS (RSA_00525).
L-Asparaginyl-tRNA(Asn) => L-Aspartyl-tRNA(Asn). L-Asparaginyl-tRNA(Asn) + L-Glutamate + Orthophosphate + ADP <=> L-Aspartyl-tRNA(Asn) + L-Glutamine + ATP + H2O (R04212, EC 6.3.5.6). Catalysed by aspartyl-tRNA(Asn)/glutamyl-tRNA(Gln) amidotransferase subunit A: gatA (RSA_01045); aspartyl-tRNA(Asn)/glutamyl-tRNA(Gln) amidotransferase subunit B: gatB (RSA_01040); aspartyl-tRNA(Asn)/glutamyl-tRNA(Gln) amidotransferase subunit C: gatC (RSA_01050).
L-Cysteine => L-Cysteinyl-tRNA(Cys). ATP + L-Cysteine + tRNA(Cys) <=> AMP + Diphosphate + L-Cysteinyl-tRNA(Cys) (R03650, EC 6.1.1.16). Catalysed by cysteinyl-tRNA synthetase: cysS (RSA_00620).
Glutaminyl-tRNA => L-Glutamyl-tRNA(Gln). Glutaminyl-tRNA + L-Glutamate + Orthophosphate + ADP <=> L-Glutamyl-tRNA(Gln) + L-Glutamine + ATP + H2O (R03905, EC 6.3.5.7). Catalysed by aspartyl-tRNA(Asn)/glutamyl-tRNA(Gln) amidotransferase subunit A: gatA; aspartyl-tRNA(Asn)/glutamyl-tRNA(Gln) amidotransferase subunit B: gatB; aspartyl-tRNA(Asn)/glutamyl-tRNA(Gln) amidotransferase subunit C: gatC.
Glycine => Glycyl-tRNA(Gly). ATP + Glycine + tRNA(Gly) <=> AMP + Diphosphate + Glycyl-tRNA(Gly) (R03654, EC 6.1.1.14). Catalysed by glycyl-tRNA synthetase alpha chain: glyQ (RSA_07250); glycyl-tRNA synthetase beta chain: glyS (RSA_07245).
L-Histidine => L-Histidyl-tRNA(His). ATP + L-Histidine + tRNA(His) <=> AMP + Diphosphate + L-Histidyl-tRNA(His) (R03655, EC 6.1.1.21). Catalysed by histidyl-tRNA synthetase: hisS (RSA_02270).
L-Isoleucine => L-Isoleucyl-tRNA(Ile). ATP + L-Isoleucine + tRNA(Ile) <=> AMP + Diphosphate + L-Isoleucyl-tRNA(Ile) (R03656, EC 6.1.1.5). Catalysed by isoleucyl-tRNA synthetase: ileS (RSA_05270).
L-Leucine => L-Leucyl-tRNA. ATP + L-Leucine + tRNA(Leu) <=> AMP + Diphosphate + L-Leucyl-tRNA (R03657, EC 6.1.1.4). Catalysed by leucyl-tRNA synthetase: leuS (RSA_03250).
L-Lysine => L-Lysyl-tRNA. ATP + L-Lysine + tRNA(Lys) <=> AMP + Diphosphate + L-Lysyl-tRNA (R03658, EC 6.1.1.6). Catalysed by lysyl-tRNA synthetase, class I: lysK (RSA_02810).
L-Methionine => L-Methionyl-tRNA. ATP + L-Methionine + tRNA(Met) <=> AMP + Diphosphate + L-Methionyl-tRNA (R03659, EC 6.1.1.10). Catalysed by methionyl-tRNA synthetase: RSA_05830.
L-Methionyl-tRNA + 10-Formyltetrahydrofolate <=> Tetrahydrofolate + N-Formylmethionyl-tRNA (R03940, EC 2.1.2.9). Catalysed by methionyl-tRNA formyltransferase: fmt (RSA_01525).
L-Phenylalanine => L-Phenylalanyl-tRNA(Phe). ATP + L-Phenylalanine + tRNA(Phe) <=> AMP + Diphosphate + L-Phenylalanyl-tRNA(Phe) (R03660, EC 6.1.1.20). Catalysed by phenylalanyl-tRNA synthetase alpha chain: pheS (RSA_03220); phenylalanyl-tRNA synthetase beta chain: pheT (RSA_03225).
L-Proline => L-Prolyl-tRNA(Pro). ATP + L-Proline + tRNA(Pro) <=> AMP + Diphosphate + L-Prolyl-tRNA(Pro) (R03661, EC 6.1.1.15). Catalysed by prolyl-tRNA synthetase: RSA_02940.
L-Serine => L-Seryl-tRNA(Ser). ATP + L-Serine + tRNA(Ser) <=> AMP + Diphosphate + L-Seryl-tRNA(Ser) (R03662, EC 6.1.1.11). Catalysed by seryl-tRNA synthetase: RSA_06690.
L-Threonine => L-Threonyl-tRNA(Thr). ATP + L-Threonine + tRNA(Thr) <=> AMP + Diphosphate + L-Threonyl-tRNA(Thr) (R03663, EC 6.1.1.3). Catalysed by threonyl-tRNA synthetase: thrS (RSA_01620).
L-Tryptophan => L-Tryptophanyl-tRNA(Trp). ATP + L-Tryptophan + tRNA(Trp) <=> AMP + Diphosphate + L-Tryptophanyl-tRNA(Trp) (R03664, EC 6.1.1.2). Catalysed by tryptophanyl-tRNA synthetase: RSA_04175.
L-Valine => L-Valyl-tRNA(Val). ATP + L-Valine + tRNA(Val) <=> AMP + Diphosphate + L-Valyl-tRNA(Val) (R03665, EC 6.1.1.9). Catalysed by valyl-tRNA synthetase: valS (RSA_05865).
L-Aspartate => L-Aspartyl-tRNA(Asp). tRNA(Asp) + L-Aspartate + ATP <=> L-Aspartyl-tRNA(Asp) + Diphosphate + AMP (R05577, EC 6.1.1.12). Catalysed by aspartyl-tRNA synthetase: aspS (RSA_01010).
L-Glutamate => L-Glutamyl-tRNA(Glu). tRNA(Glu) + L-Glutamate + ATP <=> L-Glutamyl-tRNA(Glu) + Diphosphate + AMP (R05578, EC 6.1.1.17). Catalysed by glutamyl-tRNA synthetase: gltX (RSA_05330), RSA_02475.
L-Serine => L-Seryl-tRNA(Sec). ATP + L-Serine + tRNA(Sec) <=> AMP + Diphosphate + L-Seryl-tRNA(Sec) (R08218, EC 6.1.1.11). Catalysed by seryl-tRNA synthetase: RSA_06690.

[Other genes on the map]
RSA_t07593: tRNA-Ala [K14218]
RSA_t07605: tRNA-Ala [K14218]
RSA_t07597: tRNA-Arg [K14219]
RSA_t07603: tRNA-Arg [K14219]
RSA_t07627: tRNA-Arg [K14219]
RSA_t07581: tRNA-Asn [K14220]
RSA_t07589: tRNA-Asp [K14221]
RSA_t07583: tRNA-Cys [K14222]
RSA_t07595: tRNA-Gln [K14223]
RSA_t07569: tRNA-Glu [K14224]
RSA_t07609: tRNA-Gly [K14225]
RSA_t07613: tRNA-Gly [K14225]
RSA_t07619: tRNA-His [K14226]
RSA_t07587: tRNA-Ile [K14227]
RSA_t07607: tRNA-Leu [K14228]
RSA_t07629: tRNA-Leu [K14228]
RSA_t07617: tRNA-Leu [K14228]
RSA_t07585: tRNA-Lys [K14229]
RSA_t07623: tRNA-Met [K14230]
RSA_t07579: tRNA-Met [K14230]
RSA_t07573: tRNA-Met [K14230]
RSA_t07567: tRNA-Phe [K14231]
RSA_t07625: tRNA-Pro [K14232]
RSA_t07599: tRNA-Ser [K14233]
RSA_t07601: tRNA-Ser [K14233]
RSA_t07621: tRNA-Ser [K14233]
RSA_t07577: tRNA-Thr [K14234]
RSA_t07631: tRNA-Thr [K14234]
RSA_t07571: tRNA-Thr [K14234]
RSA_t07575: tRNA-Trp [K14235]
RSA_t07615: tRNA-Tyr [K14236]
RSA_t07611: tRNA-Val [K14237]
RSA_t07591: tRNA-Val [K14237]
